# RNA biosynthesis > organelle machinery > RNA polymerase activities > plastid-encoded RNA polymerase (PEP) complex > core components > core component RpoA

Organism: Lonicera japonica
Source: MapMan bin assignment (PLAZA 5.0)

Genes assigned to this bin (3):
- Lj2C1239T2
- Lj2P1237T122
- Lju5009P0T55

Identifier: 15.6.1.2.1.1
Parent bin: RNA biosynthesis > organelle machinery > RNA polymerase activities > plastid-encoded RNA polymerase (PEP) complex > core components
